L-methionine biosynthesis via de novo pathway in Nonomuraea mesophila

Class: Amino-acid biosynthesis. Proteins placed by automatic annotation (unreviewed entries).

Sub-pathway: L-homoserine from L-aspartate
Step 1 of 3: aspartate kinase (EC 2.7.2.4). Genes: E1295_25835 (A0A4R5F7S1)
  L-aspartate + ATP = 4-phospho-L-aspartate + ADP [RHEA:23776]
Step 3 of 3: homoserine dehydrogenase (EC 1.1.1.3). Genes: E1295_09580 (A0A4R5FTK6)
  L-homoserine + NAD(+) = L-aspartate 4-semialdehyde + NADH + H(+) [RHEA:15757]
  L-homoserine + NADP(+) = L-aspartate 4-semialdehyde + NADPH + H(+) [RHEA:15761]

Sub-pathway: L-methionine from L-homocysteine (MetH route)
Step 1 of 1: methionine synthase (EC 2.1.1.13). Genes: metH (E1295_05330, A0A4R5FW35)
  (6S)-5-methyl-5,6,7,8-tetrahydrofolate + L-homocysteine = (6S)-5,6,7,8-tetrahydrofolate + L-methionine [RHEA:11172]

Not placed at a step:
Other members. Genes: metE (E1295_34590, A0A4R5ERH3)
